A KEGG organism pathway
Organism: Coccidioides immitis (Eukaryotes > Fungi > Ascomycetes > Eurotiomycetes)
Genes are placed on KEGG's reference pathway by orthology. The organism may not use every step.

[Genes]
- CIMG02474 (CIMG_12678): RNase H domain-containing protein [K03469; EC 3.1.26.4]
- CIMG_04253: replication factor-a protein 1 (rpa1) [K07466]
- CIMG_04909: proliferating cell nuclear antigen [K04802]
- CIMG10249 (CIMG_13558): DNA replication helicase Dna2 [K10742; EC 5.6.2.3, 3.1.-.-]
- CIMG_00504: flap endonuclease 1 [K04799; EC 3.1.-.-]
- CIMG_00793: DNA ligase I, ATP-dependent (dnl1) [K10747; EC 6.5.1.1, 6.5.1.6, 6.5.1.7]
- CIMG_07889: DNA polymerase (pol2) [K02320; EC 2.7.7.7]
- CIMG_09270: DNA polymerase alpha/primase associated subunit [K02321]
- CIMG_05534: DNA primase small subunit [K02684; EC 2.7.7.102]
- CIMG_04813: DNA primase large subunit [K02685]
- CIMG_09472: DNA polymerase (pol2) [K02327; EC 2.7.7.7]
- CIMG_07567: DNA polymerase delta subunit 2 [K02328]
- CIMG_09453: DNA polymerase delta subunit 3 [K03504]
- CIMG_09701: DNA polymerase delta subunit 4 [K03505]
- CIMG_01894: DNA polymerase epsilon catalytic subunit A [K02324; EC 2.7.7.7]
- CIMG_04251: DNA polymerase epsilon subunit B [K02325; EC 2.7.7.7]
- CIMG_08958: CBF/NF-Y family transcription factor [K02326; EC 2.7.7.7]
- CIMG_00047: DNA replication licensing factor MCM2 [K02540; EC 5.6.2.3]
- CIMG05015 (CIMG_05014): DNA replication licensing factor mcm3 [K02541; EC 5.6.2.3]
- CIMG01018 (CIMG_12809): cell division control protein 54 [K02212; EC 5.6.2.3]
- CIMG_06459: DNA replication licensing factor mcm5 [K02209; EC 5.6.2.3]
- CIMG_00713: DNA replication licensing factor Mcm6 [K02542; EC 5.6.2.3]
- CIMG_07549: DNA replication licensing factor CDC47 [K02210; EC 5.6.2.3]
- CIMG_00224: replication factor A2 [K10739]
- CIMG_05232: chromosome transmission fidelity factor [K10754]
- CIMG_02631: replication factor C subunit 4 [K10755]
- CIMG_07623: DNA replication factor C subunit Rfc2 [K10755]
- CIMG_06393: activator 1 subunit 3 [K10756]
- CIMG_05230: replication factor C subunit 5 [K10756]
- CIMG_02535: ribonuclease HII [K10743; EC 3.1.26.4]
- CIMG_00759: ribonuclease H2 subunit C [K10745]

This pathway is DNA replication - Coccidioides immitis.
KEGG pathway cim03030
Class: Genetic Information Processing > Replication and repair

A complex network of interacting proteins and enzymes is required for DNA replication. Generally, DNA replication follows a multistep enzymatic pathway. At the DNA replication fork, a DNA helicase (DnaB or MCM complex) precedes the DNA synthetic machinery and unwinds the duplex parental DNA in cooperation with the SSB or RPA. On the leading strand, replication occurs continuously in a 5 to 3 direction, whereas on the lagging strand, DNA replication occurs discontinuously by synthesis and joining of short Okazaki fragments. In prokaryotes, the leading strand replication apparatus consists of a DNA polymerase (pol III core), a sliding clamp (beta), and a clamp loader (gamma delta complex). The DNA primase (DnaG) is needed to form RNA primers. Normally, during replication of the lagging-strand DNA template, an RNA primer is removed either by an RNase H or by the 5 to 3 exonuclease activity of DNA pol I, and the DNA ligase joins the Okazaki fragments. In eukaryotes, three DNA polymerases (alpha, delta, and epsilon) have been identified. DNA primase forms a permanent complex with DNA polymerase alpha. PCNA and RFC function as a clamp and a clamp loader. FEN 1 and RNase H1 remove the RNA from the Okazaki fragments and DNA ligase I joins the DNA.
